One subsystem of AGORA2 Eubacterium yurii subsp margaretiae ATCC 43715, a genome-scale metabolic model of Eubacterium yurii subsp margaretiae ATCC 43715, version 2.01: 3 reactions and 5 genes.

1. Histidase, EC 4.3.1.3
   L-histidine → Ammonium + Urocanate  (cytosol)
   Genes: HMPREF0379_RS01890 or HMPREF0379_RS03385 or HMPREF0379_RS03040

2. Urocanase, EC 4.2.1.49
   H2O + Urocanate → 4-Imidazolone-5-propanoate  (cytosol)
   Genes: HMPREF0379_RS03055

3. Imidazolonepropionase, EC 3.5.2.7
   4-Imidazolone-5-propanoate + H2O → N-Formimidoyl-L-glutamate + H+  (cytosol)
   Genes: HMPREF0379_RS03060

Subsystem: Histidine metabolism